Tetrahydrofolate biosynthesis in Microbispora cellulosiformans

Class: Cofactor biosynthesis. Proteins placed by automatic annotation (unreviewed entries).

Sub-pathway: 2-amino-4-hydroxy-6-hydroxymethyl-7,8-dihydropteridine diphosphate from 7,8-dihydroneopterin triphosphate
Step 3 of 4: dihydroneopterin aldolase (EC 4.1.2.25). Genes: folB (F5972_33420, A0A5J5JS92)
  7,8-dihydroneopterin = 6-hydroxymethyl-7,8-dihydropterin + glycolaldehyde [RHEA:10540]
Step 4 of 4: 2-amino-4-hydroxy-6-hydroxymethyldihydropteridine diphosphokinase (EC 2.7.6.3). Genes: folK (F5972_33415, A0A5J5JSR3)
  6-hydroxymethyl-7,8-dihydropterin + ATP = (7,8-dihydropterin-6-yl)methyl diphosphate + AMP + H(+) [RHEA:11412]

Sub-pathway: 7,8-dihydrofolate from 2-amino-4-hydroxy-6-hydroxymethyl-7,8-dihydropteridine diphosphate and 4-aminobenzoate
Step 1 of 2: dihydropteroate synthase (EC 2.5.1.15). Genes: folP (F5972_33430, A0A5J5JS22)
  (7,8-dihydropterin-6-yl)methyl diphosphate + 4-aminobenzoate = 7,8-dihydropteroate + diphosphate [RHEA:19949]

Not placed at a step:
Other members. Genes: folP (F5972_19525, A0A5J5K3Y9)
